DARPP-32 events

Organism: Danio rerio
Source: Reactome R-DRE-180024

Inferred computationally, by protein orthology, from the curated human pathway; names of forms and residue numbers follow that pathway's proteins.

Parent pathway: Opioid Signalling

References, PMID: 14744247, 2908293

Steps, following the curated links (steps without a link are placed after those that make their inputs):

Reaction 1: cAMP binds PKA tetramer
Inputs: PKA tetramer + 4 cAMP
Outputs: PKA tetramer:4xcAMP
Compartment: cytosol
Where:
  PKA tetramer = complex of 2 PKA regulatory subunit, 2 PRKACA,PRKACB,PRKACG
  PKA regulatory subunit = any of PRKAR1A (prkar1aa), prkar1b, PRKAR2A (prkar2aa)
  PRKACA,PRKACB,PRKACG = any of PRKACA (prkacab), PRKACB (prkacba)
  cAMP = 3',5'-cyclic AMP(1-)
  PKA tetramer:4xcAMP = complex of PKA tetramer, 4 cAMP
References, PMID: 16407073
Follows, from another pathway: Adenylate cyclase produces cAMP (in PKA activation)
Next: step 2

Reaction 2: cAMP induces dissociation of inactive PKA tetramers
Inputs: PKA tetramer:4xcAMP
Outputs: 2 PRKACA,PRKACB,PRKACG + cAMP:PKA regulatory subunit
Compartment: cytosol
Catalyst: PKA tetramer:4xcAMP, cAMP binding (active unit: PKA regulatory subunit)
Where:
  cAMP:PKA regulatory subunit = complex of 2 PKA regulatory subunit, 4 cAMP
References, PMID: 16407073
Leads on, in another pathway, to: Phosphorylation of Aquaporin-2 by Protein Kinase A (PKA) (in Vasopressin regulates renal water homeostasis via Aquaporins)

Reaction 3: CDK5 phosphorylates DARPP-32 on Thr75
Inputs: DARPP-32 (and/or phosphorylated)
Outputs: phospho-ppp1r1b {O-phospho-L-threonine at 75}
Compartment: cytosol
Catalyst: CDK5, cyclin-dependent protein serine/threonine kinase activity (EC 2.7.11.22)
Where:
  DARPP-32 (and/or phosphorylated) = any of ppp1r1b, phospho-ppp1r1b {O-phospho-L-serine at 102}
References, PMID: 10604473
Next: step 7, step 4

Reaction 4: DARPP-32 is dephosphorylated on Thr75 by PP2A
Inputs: phospho-ppp1r1b {O-phospho-L-threonine at 75} + H2O
Outputs: Pi + DARPP-32 (and/or phosphorylated)
Compartment: cytosol
Catalyst: PP2A-ABdeltaC complex, protein serine/threonine phosphatase activity (active unit: PP2A-catalytic subunit C) (EC 3.1.3.16)
Where:
  PP2A-ABdeltaC complex = complex of PP2A-subunit A, ppp2r5d, PP2A-catalytic subunit C
  PP2A-subunit A = any of Homologues of PPP2R1A, ppp2r1ba(1-601)
  Homologues of PPP2R1A = any of ppp2r1ba(2-589), ppp2r1bb
  PP2A-catalytic subunit C = any of ppp2caa, PPP2CB
References, PMID: 17535922, 12065642

Reaction 5: PKA phosphorylates DARPP-32 on Thr34
Inputs: DARPP-32 (and/or phosphorylated) + ATP
Outputs: phospho-ppp1r1b {O-phospho-L-threonine at 34} + ADP
Compartment: cytosol
Catalyst: PRKACA,PRKACB,PRKACG, cAMP-dependent protein kinase activity (EC 2.7.11.11)
References, PMID: 6296685, 6501302
Next: step 6

Reaction 6: DARPP-32 phosphorylated on T34 binds to PP1, inhibiting its function
Inputs: phospho-ppp1r1b {O-phospho-L-threonine at 34} + ppp1cc
Outputs: Phosphorylated (T34) DARPP-32:PP1A
Compartment: cytosol
Catalyst: Phosphorylated (T34) DARPP-32:PP1A, protein phosphatase regulator activity (active unit: phospho-ppp1r1b {O-phospho-L-threonine at 34})
Where:
  Phosphorylated (T34) DARPP-32:PP1A = complex of phospho-ppp1r1b {O-phospho-L-threonine at 34}, PP1A(Fe and Mn cofactors)
  PP1A(Fe and Mn cofactors) = complex of ppp1cc, Fe2+, Mn2+
References, PMID: 6087160

Reaction 7: DARPP-32 phosphorylated on Thr75 binds to PKA, inhibiting its function
Inputs: PRKACA (prkacab) + phospho-ppp1r1b {O-phospho-L-threonine at 75}
Outputs: p-T75-DARPP32s:PRKACA
Compartment: cytosol
Catalyst: phospho-ppp1r1b {O-phospho-L-threonine at 75}, cAMP-dependent protein kinase inhibitor activity
Where:
  p-T75-DARPP32s:PRKACA = complex of PRKACA (prkacab), phospho-ppp1r1b {O-phospho-L-threonine at 75}
References, PMID: 10604473

Reaction 8: PDE4A,C,D hydrolyse cAMP
Inputs: cAMP + H2O
Outputs: AMP
Compartment: cytosol
Catalyst: PDE4A,C,D, 3',5'-cyclic-AMP phosphodiesterase activity (EC 3.1.4.53)
Where:
  PDE4A,C,D = any of PDE4A, A0A0R4IMH2
References, PMID: 9371714
Follows, from another pathway: Adenylate cyclase produces cAMP (in PKA activation); Adenylate cyclase converts ATP into cyclic AMP (in Adenylate cyclase activating pathway)

Members (15): A0A0R4IMH2, cdk5, pde4a, ppp1cc, ppp1r1b, ppp2caa, ppp2cb, ppp2r1ba, ppp2r1bb, ppp2r5d, prkacab, prkacba, prkar1aa, prkar1b, prkar2aa